RNA processing > RNA surveillance > exosome complex > EXO9 core complex > component RRP45
Oryza sativa ssp. indica, MapMan bin assignment (PLAZA 5.0)

Identifier: 16.4.1.1.5
Parent bin: RNA processing > RNA surveillance > exosome complex > EXO9 core complex

Genes assigned to this bin (1):
- OsR498G0204091600.01
